# Vesicle trafficking > post-Golgi trafficking > vesicle tethering > RAB-GTPase membrane association

Organism: Vaccinium macrocarpon
Source: MapMan bin assignment (PLAZA 5.0)

Vesicle trafficking > post-Golgi trafficking > vesicle tethering > RAB-GTPase membrane association > RAB-GTPase geranylgeranyltransferase (RGT) complex (4):
vmacro03401, vmacro18463, vmacro04646, vmacro23351

Vesicle trafficking > post-Golgi trafficking > vesicle tethering > RAB-GTPase membrane association > RAB-GTPase GDP-dissociation inhibitor (RAB-GDI) (3):
vmacro00733, vmacro13005, vmacro14697

Vesicle trafficking > post-Golgi trafficking > vesicle tethering > RAB-GTPase membrane association > RAB-GDI displacement factor (GDF) activities (9):
vmacro02915, vmacro08406, vmacro08633, vmacro09994, vmacro11643, vmacro11885, vmacro13812, vmacro18800, vmacro20325

Identifier: 22.3.4.4
Parent bin: Vesicle trafficking > post-Golgi trafficking > vesicle tethering
Child terms with annotated genes: Vesicle trafficking > post-Golgi trafficking > vesicle tethering > RAB-GTPase membrane association > RAB-GTPase geranylgeranyltransferase (RGT) complex (4); Vesicle trafficking > post-Golgi trafficking > vesicle tethering > RAB-GTPase membrane association > RAB-GTPase GDP-dissociation inhibitor (RAB-GDI) (3); Vesicle trafficking > post-Golgi trafficking > vesicle tethering > RAB-GTPase membrane association > RAB-GDI displacement factor (GDF) activities (9)
